Organism: Aerolutibacter ruishenii. Proteins placed by automatic annotation (unreviewed entries).

Sub-pathway: AMP from ADP
Step 1 of 1: adenylate kinase (EC 2.7.4.3). Genes: adk (IP93_01966, A0A562LRZ9)
  AMP + ATP = 2 ADP [RHEA:12973]

Sub-pathway: AMP from adenine
Step 1 of 1: adenine phosphoribosyltransferase (EC 2.4.2.7). Genes: apt (IP93_00042, A0A562M377)
  AMP + diphosphate = 5-phospho-alpha-D-ribose 1-diphosphate + adenine [RHEA:16609]

Pathway: AMP biosynthesis via salvage pathway (purine metabolism) in Aerolutibacter ruishenii.
